Phosphatidylethanolamine biosynthesis in Mucor plumbeus

Class: Phospholipid metabolism. Proteins placed by automatic annotation (unreviewed entries).

Sub-pathway: phosphatidylethanolamine from CDP-diacylglycerol
Step 2 of 2: phosphatidylserine decarboxylase (EC 4.1.1.65). Genes: PSD1 (INT46_007123, A0A8H7QLZ6)
  a 1,2-diacyl-sn-glycero-3-phospho-L-serine + H(+) = a 1,2-diacyl-sn-glycero-3-phosphoethanolamine + CO2 [RHEA:20828]

Not placed at a step:
Other members. Genes: INT46_006934 (A0A8H7QM47), INT46_010335 (A0A8H7R0X3), INT46_004640 (A0A8H7RDT2), INT46_002186 (A0A8H7RK51), INT46_002919 (A0A8H7RQ28)
